A KEGG organism pathway
Organism: Demequina sp. TMPB413 (Prokaryotes > Bacteria > Actinomycetota > Demequina)
Projected from a reference pathway through KEGG orthologs, so not all of it need apply to this organism.

Reaction sequence 1
(1) L-Serine => O-Acetyl-L-serine. L-Serine + Acetyl-CoA <=> O-Acetyl-L-serine + CoA (R00586, EC 2.3.1.30). Catalysed by serine O-acetyltransferase: cysE (LGT36_007440).
(2) O-Acetyl-L-serine + Hydrogen sulfide => L-Cysteine. O-Acetyl-L-serine + Hydrogen sulfide <=> L-Cysteine + Acetate (R00897, EC 2.5.1.47). Catalysed by cysteine synthase: cysK (LGT36_007435).

Reaction sequence 2 (genes listed for only part of it)
(1) Sulfate <=> Adenylyl sulfate. ATP + Sulfate <=> Diphosphate + Adenylyl sulfate (R00529, EC 2.7.7.4). Catalysed by sulfate adenylyltransferase subunit 1: LGT36_014030; sulfate adenylyltransferase subunit 2: cysD (LGT36_014035).
(2) Adenylyl sulfate => 3'-Phosphoadenylyl sulfate. Reaction R00509. No gene is listed for this step.
(3) 3'-Phosphoadenylyl sulfate => Sulfite. Thioredoxin + 3'-Phosphoadenylyl sulfate <=> Thioredoxin disulfide + Sulfite + Adenosine 3',5'-bisphosphate (R02021, EC 1.8.4.8). Catalysed by phosphoadenosine phosphosulfate reductase: LGT36_014040.
(4) Sulfite <=> Hydrogen sulfide. Hydrogen sulfide + 6 Oxidized ferredoxin + 3 H2O <=> Sulfite + 6 Reduced ferredoxin + 6 H+ (R00859, EC 1.8.7.1). Catalysed by sulfite reductase (ferredoxin): LGT36_014045.

Further reactions
- O-Succinyl-L-homoserine + Hydrogen sulfide => Succinate + L-Homocysteine. O-Succinyl-L-homoserine + Hydrogen sulfide <=> L-Homocysteine + Succinate (R01288, EC 2.5.1.-). Catalysed by O-succinylhomoserine sulfhydrylase: LGT36_010340.
- Hydrogen sulfide => Polysulfide. n Hydrogen sulfide + n Quinone <=> Polysulfide + n Hydroquinone (R10152, EC 1.8.5.4). Catalysed by sulfide:quinone oxidoreductase: LGT36_007260.
- L-Homoserine => O-Succinyl-L-homoserine. Succinyl-CoA + L-Homoserine <=> CoA + O-Succinyl-L-homoserine (R01777, EC 2.3.1.46). Catalysed by homoserine O-acetyltransferase/O-succinyltransferase: LGT36_009520, LGT36_009530.
- Alkanesulfonate => Sulfite. Alkanesulfonate + Reduced FMN + Oxygen <=> Aldehyde + FMN + Sulfite + H2O (R07210, EC 1.14.14.5). Catalysed by FMN reductase: LGT36_002865.
- Methanesulfonic acid => Sulfite. Methanesulfonic acid + Reduced FMN + Oxygen <=> FMN + Sulfite + H2O + Formaldehyde (R10206, EC 1.14.14.34, 1.14.14.5). Catalysed by FMN reductase: LGT36_002865.

Other genes on the map
- LGT36_014020: ABC transporter permease subunit [K15554]
- LGT36_012350: ATP-binding cassette domain-containing protein [K15555; EC 7.6.2.14]
- LGT36_014025: ABC transporter ATP-binding protein [K15555; EC 7.6.2.14]

This pathway is Sulfur metabolism - Demequina sp. TMPB413.
KEGG pathway dem00920
Class: Metabolism > Energy metabolism

Modules complete in this genome
- Cysteine biosynthesis, serine => cysteine (M00021)
